# Histidine metabolism - Actinoallomurus sp. NBC_01490
KEGG pathway actq00340
Organism: Actinoallomurus sp. NBC_01490 (Prokaryotes > Bacteria > Actinomycetota > Actinoallomurus)
Projected from a reference pathway through KEGG orthologs, so not all of it need apply to this organism.
Class: Metabolism > Amino acid metabolism

## Histidine biosynthesis, PRPP => histidine (module M00026, partly present)
1) 5-Phospho-alpha-D-ribose 1-diphosphate <=> 1-(5-Phospho-D-ribosyl)-ATP. 1-(5-Phospho-D-ribosyl)-ATP + Diphosphate <=> ATP + 5-Phospho-alpha-D-ribose 1-diphosphate (R01071, EC 2.4.2.17). Catalysed by ATP phosphoribosyltransferase: hisG (OG417_19965).
2) 1-(5-Phospho-D-ribosyl)-ATP => Phosphoribosyl-AMP. Reaction R04035. No gene is listed for this step.
3) Phosphoribosyl-AMP => 5-(5-Phospho-D-ribosylaminoformimino)-1-(5-phosphoribosyl)-imidazole-4-carboxamide. Phosphoribosyl-AMP + H2O <=> 5-(5-Phospho-D-ribosylaminoformimino)-1-(5-phosphoribosyl)-imidazole-4-carboxamide (R04037, EC 3.5.4.19). Catalysed by phosphoribosyl-AMP cyclohydrolase: hisI (OG417_20830), OG417_45405.
4) 5-(5-Phospho-D-ribosylaminoformimino)-1-(5-phosphoribosyl)-imidazole-4-carboxamide <=> N-(5'-Phospho-D-1'-ribulosylformimino)-5-amino-1-(5''-phospho-D-ribosyl)-4-imidazolecarboxamide (R04640, EC 5.3.1.16). Catalysed by phosphoribosyl isomerase A: priA (OG417_20730).
5) N-(5'-Phospho-D-1'-ribulosylformimino)-5-amino-1-(5''-phospho-D-ribosyl)-4-imidazolecarboxamide => D-erythro-1-(Imidazol-4-yl)glycerol 3-phosphate. N-(5'-Phospho-D-1'-ribulosylformimino)-5-amino-1-(5''-phospho-D-ribosyl)-4-imidazolecarboxamide + L-Glutamine <=> D-erythro-1-(Imidazol-4-yl)glycerol 3-phosphate + 1-(5'-Phosphoribosyl)-5-amino-4-imidazolecarboxamide + L-Glutamate (R04558, EC 4.3.2.10). Catalysed by imidazole glycerol-phosphate synthase subunit HisF: hisF (OG417_20735); imidazole glycerol-phosphate synthase subunit HisH: hisH (OG417_20720).
6) D-erythro-1-(Imidazol-4-yl)glycerol 3-phosphate => 3-(Imidazol-4-yl)-2-oxopropyl phosphate. D-erythro-1-(Imidazol-4-yl)glycerol 3-phosphate <=> 3-(Imidazol-4-yl)-2-oxopropyl phosphate + H2O (R03457, EC 4.2.1.19). Catalysed by imidazoleglycerol-phosphate dehydratase: hisB (OG417_20715).
7) 3-(Imidazol-4-yl)-2-oxopropyl phosphate <=> L-Histidinol phosphate. L-Histidinol phosphate + 2-Oxoglutarate <=> 3-(Imidazol-4-yl)-2-oxopropyl phosphate + L-Glutamate (R03243, EC 2.6.1.9). Catalysed by histidinol-phosphate aminotransferase: hisC (OG417_03630), cobC (OG417_14305), OG417_20710.
8) L-Histidinol phosphate => L-Histidinol. L-Histidinol phosphate + H2O <=> L-Histidinol + Orthophosphate (R03013, EC 3.1.3.15). Catalysed by histidinol-phosphatase: hisN (OG417_14655).
9) L-Histidinol => L-Histidinal. L-Histidinol + NAD+ <=> L-Histidinal + NADH + H+ (R03012, EC 1.1.1.23). Catalysed by histidinol dehydrogenase: hisD (OG417_20705).
10) L-Histidinal => L-Histidine. L-Histidinal + H2O + NAD+ <=> L-Histidine + NADH + H+ (R01163, EC 1.1.1.23). Catalysed by histidinol dehydrogenase: hisD.

## Ergothioneine biosynthesis, bacteria, histidine => ergothioneine (module M01062, partly present)
1) L-Glutamate + L-Cysteine => gamma-L-Glutamyl-L-cysteine. ATP + L-Glutamate + L-Cysteine <=> ADP + Orthophosphate + gamma-L-Glutamyl-L-cysteine (R00894, EC 6.3.2.2). Catalysed by glutamate---cysteine ligase: egtA (OG417_15290).
2) New starting compound: L-Histidine => Hercynine. L-Histidine + 3 S-Adenosyl-L-methionine + H+ <=> Hercynine + 3 S-Adenosyl-L-homocysteine (R01169, EC 2.1.1.44). Catalysed by L-histidine Nalpha-methyltransferase: egtD (OG417_15305).
3) gamma-L-Glutamyl-L-cysteine + Hercynine => gamma-L-Glutamyl-S-(hercyn-2-yl)-L-cysteine S-oxide. Hercynine + gamma-L-Glutamyl-L-cysteine + Oxygen <=> gamma-L-Glutamyl-S-(hercyn-2-yl)-L-cysteine S-oxide + H2O (R11013, EC 1.14.99.50). Catalysed by gamma-glutamyl hercynylcysteine S-oxide synthase: egtB (OG417_15295).
4) gamma-L-Glutamyl-S-(hercyn-2-yl)-L-cysteine S-oxide => S-(Hercyn-2-yl)-L-cysteine S-oxide. gamma-L-Glutamyl-S-(hercyn-2-yl)-L-cysteine S-oxide + H2O <=> S-(Hercyn-2-yl)-L-cysteine S-oxide + L-Glutamate (R11021, EC 3.5.1.118). Catalysed by gamma-glutamyl hercynylcysteine S-oxide hydrolase: egtC (OG417_15300).
5) S-(Hercyn-2-yl)-L-cysteine S-oxide => Ergothioneine. Reaction R11023. No gene is listed for this step.

## Histidine degradation, histidine => N-formiminoglutamate => glutamate (module M00045, partly present)
1) L-Histidine => Urocanate. L-Histidine <=> Urocanate + Ammonia (R01168, EC 4.3.1.3). Catalysed by histidine ammonia-lyase: OG417_15420, hutH (OG417_15630), OG417_24405.
2) Urocanate => 4-Imidazolone-5-propanoate. 4-Imidazolone-5-propanoate <=> Urocanate + H2O (R02914, EC 4.2.1.49). Catalysed by urocanate hydratase: hutU (OG417_15635).
3) 4-Imidazolone-5-propanoate => N-Formimino-L-glutamate. 4-Imidazolone-5-propanoate + H2O <=> N-Formimino-L-glutamate (R02288, EC 3.5.2.7). Catalysed by imidazolonepropionase: hutI (OG417_15690), hutI (OG417_18075).
4) N-Formimino-L-glutamate => N-Formyl-L-glutamate. Reaction R02286. No gene is listed for this step.
5) N-Formyl-L-glutamate => L-Glutamate. Reaction R00525. No gene is listed for this step.

## Further reactions
  Imidazole-4-acetaldehyde => Imidazole-4-acetate. Imidazole-4-acetaldehyde + NAD+ + H2O <=> Imidazole-4-acetate + NADH + H+ (R04065, EC 1.2.1.3). Catalysed by aldehyde dehydrogenase (NAD+): OG417_14520, OG417_32140, OG417_36930, OG417_45840.
